Methane metabolism in Capnocytophaga ochracea str Holt 25
Subsystem of AGORA2 Capnocytophaga ochracea str Holt 25, a genome-scale metabolic model of Capnocytophaga ochracea str Holt 25, version 2.01. It holds 3 reactions and 2 genes.

reaction | equation | compartment | EC | gene rule | PMID
alpha,beta-Dihydroxyethyl-TPP:formaldehyde glycolaldehydetransferase | alpha,beta-Dihydroxyethyl-ThDP + formaldehyde <-> glycerone + H+ + Thiamine diphosphate | cytosol | - | WP_002675328.1 | -
D-Xylulose-5-phosphate:formaldehyde glycolaldehydetransferase | formaldehyde + D-xylulose 5-phosphate(2-) <-> glycerone + Glyceraldehyde 3-phosphate | cytosol | - | WP_002675328.1 | -
5,10-Methylenetetrahydromethanopterin: NADP+ Oxidoreductase | 5,10-Methylenetetrahydromethanopterin + NADP+ <-> 5,10-Methenyl-5,6,7,8-tetrahydromethanopterin + NADPH | cytosol | - | WP_002671058.1 | -